# Fanconi anemia pathway - Watersipora subatra (red ripple bryozoan)
KEGG pathway wsb03460
Organism: Watersipora subatra (red ripple bryozoan) (Eukaryotes > Animals > other Protostomes > Bryozoa)
Projected from a reference pathway through KEGG orthologs, so not all of it need apply to this organism.
Only part of this genome's gene assignments is listed here.
Class: Genetic Information Processing > Replication and repair

Genes
  137410487: DNA topoisomerase III [K03165; EC 5.6.2.1]
  137400140: DNA repair protein RAD51 [K04482]
  137385987: WD repeat-containing protein 48 [K15361]
